# Mesoplasma melaleucae M1

Carbohydrate-active enzymes of this genome, by CAZy family (locus or protein name [GenBank protein]).
Taxonomy ID: 81459
Lineage: cellular organisms; Bacteria; Bacillati; Mycoplasmatota; Mollicutes; Entomoplasmatales; Entomoplasmataceae; Mesoplasma
Glycoside Hydrolases (GH) in 1 proteins; GlycosylTransferases (GT) in 1 proteins; Carbohydrate Esterases (CE) in 1 proteins

GH85+GH85
  EMELA_v1c06570 [ATZ18164.1]
GTnc
  EMELA_v1c07740 (CpS) [ATZ18261.1]
CE4
  EMELA_v1c07640 [ATZ18251.1]